Chromatin organisation > DNA methylation > cytosine methylation reader activities
Eragrostis curvula, MapMan bin assignment (PLAZA 5.0)

Identifier: 12.5.4
Parent bin: Chromatin organisation > DNA methylation
Child terms with annotated genes: Chromatin organisation > DNA methylation > cytosine methylation reader activities > methylation reader (MBD1-4/12) (14); Chromatin organisation > DNA methylation > cytosine methylation reader activities > methylation reader (MBD10-11) (3)

Chromatin organisation > DNA methylation > cytosine methylation reader activities > methylation reader (MBD1-4/12) (14):
EJB05_56889, EJB05_49124, EJB05_51492, EJB05_26976, EJB05_54318, EJB05_43596, EJB05_48296, EJB05_26978, EJB05_35467, EJB05_48293, EJB05_48294, EJB05_26995, EJB05_56890, EJB05_27001

Chromatin organisation > DNA methylation > cytosine methylation reader activities > methylation reader (MBD10-11) (3):
EJB05_00257, EJB05_05396, EJB05_05404
